Isopentenyl diphosphate biosynthesis via mevalonate pathway in Aureococcus anophagefferens

Class: Isoprenoid biosynthesis. Proteins placed by automatic annotation (unreviewed entries).

Sub-pathway: isopentenyl diphosphate from (R)-mevalonate
Step 1 of 3: mevalonate kinase (EC 2.7.1.36). Genes: AURANDRAFT_12350 (F0YHC5)
  (R)-mevalonate + ATP = (R)-5-phosphomevalonate + ADP + H(+) [RHEA:17065]

Not placed at a step:
Other members. Genes: AURANDRAFT_7023 (F0Y5W1)
